Dca22412 targets
Dianthus caryophyllus, PlantRegMap

Method: promoter scan with the factor's binding motif, no further support

Genes with the motif in their promoter (631):
Dca55398, Dca33279, Dca1825, Dca44507, Dca26164, Dca30818, Dca9265, Dca50644, Dca7681, Dca26073, Dca48751, Dca53306, Dca5231, Dca62376, Dca51271, Dca55361, Dca33142, Dca14475, Dca33260, Dca20686, Dca21193, Dca18974, Dca27917, Dca35038, Dca11511,
Dca6292, Dca59926, Dca46731, Dca9559, Dca18926, Dca24209, Dca274, Dca47347, Dca35447, Dca36798, Dca40806, Dca31351, Dca18663, Dca33696, Dca27134, Dca11777, Dca39621, Dca242, Dca10692, Dca12130, Dca10157, Dca55406, Dca857, Dca33709, Dca53475,
Dca6179, Dca37528, Dca4470, Dca34082, Dca29218, Dca10903, Dca52315, Dca57644, Dca40142, Dca30, Dca11218, Dca49121, Dca15049, Dca58035, Dca17817, Dca40618, Dca1154, Dca2287, Dca13480, Dca6013, Dca46995, Dca44190, Dca902, Dca12187, Dca206,
Dca47662, Dca48414, Dca19713, Dca8884, Dca55296, Dca50104, Dca48820, Dca34392, Dca38257, Dca61678, Dca41916, Dca40335, Dca327, Dca28945, Dca36049, Dca34030, Dca42485, Dca56443, Dca15985, Dca22752, Dca36089, Dca429, Dca45742, Dca49177, Dca17722,
Dca9190, Dca61492, Dca36520, Dca3702, Dca50758, Dca3216, Dca9878, Dca3822, Dca62130, Dca22382, Dca7571, Dca20307, Dca9516, Dca16011, Dca25441, Dca39357, Dca16713, Dca16777, Dca59443, Dca38747, Dca30851, Dca58362, Dca9553, Dca4443, Dca30598,
Dca27124, Dca31593, Dca4886, Dca33205, Dca16443, Dca13453, Dca21037, Dca663, Dca21463, Dca37126, Dca6500, Dca23108, Dca29029, Dca5008, Dca40367, Dca20172, Dca52122, Dca59001, Dca27343, Dca32036, Dca6456, Dca5727, Dca455, Dca25448, Dca33177,
Dca58912, Dca58311, Dca13443, Dca2922, Dca12832, Dca9547, Dca62214, Dca52388, Dca23538, Dca59367, Dca54612, Dca43176, Dca20312, Dca60002, Dca51713, Dca51945, Dca27142, Dca49243, Dca21308, Dca58992, Dca28223, Dca53849, Dca1438, Dca36294, Dca13741,
Dca32212, Dca56449, Dca34589, Dca18012, Dca15634, Dca30445, Dca57620, Dca49073, Dca53569, Dca19018, Dca22220, Dca45186, Dca41903, Dca10697, Dca55023, Dca32903, Dca6349, Dca44986, Dca36421, Dca59497, Dca55699, Dca24157, Dca12516, Dca13469, Dca22069,
Dca56473, Dca51457, Dca35241, Dca45202, Dca13641, Dca25177, Dca59257, Dca27465, Dca58327, Dca17616, Dca9423, Dca24258, Dca17183, Dca36218, Dca51850, Dca58482, Dca29428, Dca43792, Dca26810, Dca45486, Dca29461, Dca33550, Dca36794, Dca37488, Dca33025,
Dca31264, Dca26249, Dca28637, Dca48351, Dca58483, Dca56428, Dca36393, Dca8947, Dca124, Dca23225, Dca7096, Dca6414, Dca11419, Dca21771, Dca44438, Dca19545, Dca2649, Dca53876, Dca21397, Dca30241, Dca25943, Dca53094, Dca9505, Dca34734, Dca33902,
Dca8606, Dca14357, Dca48814, Dca25430, Dca49970, Dca58619, Dca62133, Dca33695, Dca16348, Dca48507, Dca48388, Dca58676, Dca52742, Dca25715, Dca18606, Dca28997, Dca57782, Dca44812, Dca21749, Dca9428, Dca28657, Dca45265, Dca14727, Dca35394, Dca48837,
Dca12432, Dca10299, Dca46360, Dca43468, Dca44522, Dca49573, Dca37024, Dca31236, Dca8980, Dca62287, Dca43380, Dca33261, Dca20569, Dca38865, Dca13613, Dca23038, Dca39337, Dca31102, Dca34782, Dca10494, Dca39509, Dca30183, Dca40853, Dca44092, Dca41904,
Dca42357, Dca30285, Dca6420, Dca9773, Dca29683, Dca56285, Dca3745, Dca26599, Dca60025, Dca13698, Dca44899, Dca40251, Dca5619, Dca14249, Dca40131, Dca42684, Dca47736, Dca11587, Dca48501, Dca53467, Dca14108, Dca50224, Dca19065, Dca42124, Dca37983,
Dca2691, Dca8607, Dca27308, Dca7540, Dca19380, Dca13732, Dca61154, Dca35182, Dca3775, Dca18073, Dca49488, Dca48297, Dca13942, Dca32813, Dca24715, Dca9938, Dca43608, Dca2919, Dca25565, Dca54593, Dca30166, Dca37651, Dca50676, Dca58389, Dca31320,
Dca34815, Dca40830, Dca19443, Dca60257, Dca46437, Dca6759, Dca35735, Dca2478, Dca41068, Dca11435, Dca36836, Dca44098, Dca42787, Dca6256, Dca50999, Dca19718, Dca17690, Dca6350, Dca1833, Dca12034, Dca43659, Dca7627, Dca26845, Dca2826, Dca16291,
Dca59441, Dca32392, Dca19223, Dca3569, Dca23312, Dca13365, Dca5344, Dca21608, Dca17287, Dca47701, Dca59199, Dca42633, Dca15865, Dca42263, Dca15388, Dca3391, Dca20055, Dca58165, Dca41829, Dca48133, Dca15592, Dca28308, Dca28872, Dca14522, Dca19504,
Dca33470, Dca9173, Dca17907, Dca34955, Dca61479, Dca53802, Dca47142, Dca41797, Dca27640, Dca30361, Dca35899, Dca50521, Dca15150, Dca15070, Dca38342, Dca13887, Dca49515, Dca49272, Dca46796, Dca467, Dca26518, Dca18937, Dca45949, Dca1600, Dca61071,
Dca6238, Dca19821, Dca30409, Dca33572, Dca16268, Dca11034, Dca54588, Dca54236, Dca38820, Dca16267, Dca57935, Dca27300, Dca29042, Dca54210, Dca56836, Dca60210, Dca23137, Dca38740, Dca21484, Dca41013, Dca11901, Dca29684, Dca11042, Dca61001, Dca57750,
Dca15856, Dca19786, Dca40464, Dca6716, Dca40516, Dca20178, Dca62159, Dca58857, Dca31623, Dca43839, Dca51670, Dca48520, Dca20977, Dca61946, Dca41221, Dca48834, Dca994, Dca50011, Dca17274, Dca46707, Dca57224, Dca15926, Dca11827, Dca47600, Dca44551,
Dca8177, Dca15694, Dca28523, Dca16349, Dca6572, Dca22094, Dca26822, Dca50941, Dca33421, Dca23191, Dca54632, Dca38704, Dca25447, Dca52116, Dca3128, Dca17521, Dca17629, Dca44735, Dca55143, Dca35211, Dca53689, Dca42290, Dca29665, Dca2198, Dca20231,
Dca52455, Dca22358, Dca9159, Dca35719, Dca35502, Dca7451, Dca50371, Dca23310, Dca26866, Dca27196, Dca24201, Dca44889, Dca46762, Dca44106, Dca5947, Dca7030, Dca12355, Dca60844, Dca51759, Dca21745, Dca41984, Dca47760, Dca39364, Dca7498, Dca51602,
Dca18177, Dca6939, Dca15435, Dca17305, Dca27066, Dca33278, Dca22319, Dca29055, Dca14693, Dca24850, Dca17768, Dca30016, Dca2880, Dca8773, Dca30164, Dca57052, Dca2776, Dca424, Dca24765, Dca51162, Dca36764, Dca47280, Dca6012, Dca9506, Dca36953,
Dca16702, Dca4071, Dca11141, Dca49826, Dca6784, Dca3060, Dca50548, Dca19124, Dca24887, Dca2149, Dca52605, Dca46807, Dca59479, Dca61273, Dca25423, Dca37535, Dca42944, Dca25466, Dca18198, Dca58594, Dca57075, Dca48236, Dca3983, Dca35480, Dca31584,
Dca38325, Dca30104, Dca58763, Dca47279, Dca17349, Dca56666, Dca17401, Dca3010, Dca51347, Dca43672, Dca3097, Dca30307, Dca41573, Dca29406, Dca1892, Dca26596, Dca28515, Dca25074, Dca11021, Dca40576, Dca48095, Dca8284, Dca23243, Dca14869, Dca25067,
Dca39577, Dca40954, Dca25528, Dca35021, Dca31759, Dca40032, Dca25586, Dca7140, Dca28098, Dca36320, Dca29243, Dca58578, Dca52120, Dca42530, Dca26516, Dca17500, Dca18922, Dca48439, Dca48722, Dca14297, Dca33469, Dca36117, Dca49937, Dca44221, Dca2272,
Dca51438, Dca11251, Dca8595, Dca17961, Dca55354, Dca8966
